Endocytosis - Dechloromonas aromatica
KEGG pathway dar04144
Organism: Dechloromonas aromatica (Prokaryotes > Bacteria > Betaproteobacteria > Dechloromonas)
Genes are placed on KEGG's reference pathway by orthology. The organism may not use every step.
Class: Cellular Processes > Transport and catabolism

Endocytosis is a mechanism for cells to remove ligands, nutrients, and plasma membrane (PM) proteins, and lipids from the cell surface, bringing them into the cell interior. Transmembrane proteins entering through clathrin-dependent endocytosis (CDE) have sequences in their cytoplasmic domains that bind to the APs (adaptor-related protein complexes) and enable their rapid removal from the PM. In addition to APs and clathrin, there are numerous accessory proteins including dynamin. Depending on the various proteins that enter the endosome membrane, these cargoes are sorted to distinct destinations. Some cargoes, such as nutrient receptors, are recycled back to the PM. Ubiquitylated membrane proteins, such as activated growth-factor receptors, are sorted into intraluminal vesicles and eventually end up in the lysosome lumen via multivesicular endosomes (MVEs). There are distinct mechanisms of clathrin-independent endocytosis (CIE) depending upon the cargo and the cell type.

## Genes
- Daro_0392: Phospholipase D/Transphosphatidylase [K01115; EC 3.1.4.4]
- Daro_0396: Phospholipase D/Transphosphatidylase [K01115; EC 3.1.4.4]
